D-alanine biosynthesis in Streptomyces xinghaiensis

Class: Amino-acid biosynthesis. Proteins placed by automatic annotation (unreviewed entries).

Sub-pathway: D-alanine from L-alanine
Step 1 of 1: alanine racemase (EC 5.1.1.1). Genes: alr (SFRA_017810, A0A420V104)
  L-alanine = D-alanine [RHEA:20249]
